Siroheme biosynthesis in Candidatus Desulfofervidus auxilii

Class: Porphyrin-containing compound metabolism. Proteins placed by automatic annotation (unreviewed entries).

Sub-pathway: sirohydrochlorin from precorrin-2
Step 1 of 1: precorrin-2 dehydrogenase (EC 1.3.1.76). Genes: HS1_000014 (A0A7U4QI98)
  precorrin-2 + NAD(+) = sirohydrochlorin + NADH + 2 H(+) [RHEA:15613]

Not placed at a step:
Other members. Genes: HS1_001967 (A0A7U4THE4)
